Organism: Zea mays
Source: MapMan bin assignment (PLAZA 5.0)

Genes assigned to this bin (8):
LOC100383153, LOC103631385, LOC103638287, LOC103641817, LOC103646255, LOC103653756, Zm00001eb146530, Zm00001eb203440

MapMan bin: Cell cycle organisation > mitosis and meiosis > sister chromatid separation > cohesin establishment > cohesin cofactor (PDS5)
Identifier: 13.3.4.3.2
Parent bin: Cell cycle organisation > mitosis and meiosis > sister chromatid separation > cohesin establishment
